L-arginine biosynthesis in Ramlibacter agri

Class: Amino-acid biosynthesis. Proteins placed by automatic annotation (unreviewed entries).

Sub-pathway: N(2)-acetyl-L-ornithine from L-glutamate
Step 1 of 4: amino-acid N-acetyltransferase (EC 2.3.1.1). Genes: argA (HHL11_30870, A0A848HDE7)
  L-glutamate + acetyl-CoA = N-acetyl-L-glutamate + CoA + H(+) [RHEA:24292]
Step 1 of 4: amino-acid N-acetyltransferase (EC 2.3.1.1); glutamate N-acetyltransferase (EC 2.3.1.35). Genes: argJ (HHL11_29790, A0A848HET1)
  L-glutamate + acetyl-CoA = N-acetyl-L-glutamate + CoA + H(+) [RHEA:24292]
  N(2)-acetyl-L-ornithine + L-glutamate = N-acetyl-L-glutamate + L-ornithine [RHEA:15349]
Step 2 of 4: acetylglutamate kinase (EC 2.7.2.8). Genes: argB (HHL11_28895, A0A848HEM3)
  N-acetyl-L-glutamate + ATP = N-acetyl-L-glutamyl 5-phosphate + ADP [RHEA:14629]
Step 3 of 4: N-acetyl-gamma-glutamyl-phosphate reductase (EC 1.2.1.38). Genes: argC (HHL11_02925, A0A848H4K8)
  N-acetyl-L-glutamate 5-semialdehyde + phosphate + NADP(+) = N-acetyl-L-glutamyl 5-phosphate + NADPH + H(+) [RHEA:21588]
Step 4 of 4: acetylornithine transaminase (EC 2.6.1.11). Genes: argD (HHL11_14320, A0A848H6J2)
  N(2)-acetyl-L-ornithine + 2-oxoglutarate = N-acetyl-L-glutamate 5-semialdehyde + L-glutamate [RHEA:18049]

Sub-pathway: carbamoyl phosphate from bicarbonate
Step 1 of 1: carbamoyl-phosphate synthase (glutamine-hydrolyzing) (EC 6.3.5.5). Genes: carA (HHL11_17040, A0A848H7K3)
  hydrogencarbonate + L-glutamine + 2 ATP + H2O = carbamoyl phosphate + L-glutamate + 2 ADP + phosphate + 2 H(+) [RHEA:18633]
  L-glutamine + H2O = L-glutamate + NH4(+) [RHEA:15889]
Step 1 of 1: carbamoyl-phosphate synthase (glutamine-hydrolyzing) (EC 6.3.5.5); carbamoyl-phosphate synthase (ammonia) (EC 6.3.4.16). Genes: carB (HHL11_17045, A0A848H6I1)
  hydrogencarbonate + L-glutamine + 2 ATP + H2O = carbamoyl phosphate + L-glutamate + 2 ADP + phosphate + 2 H(+) [RHEA:18633]
  hydrogencarbonate + NH4(+) + 2 ATP = carbamoyl phosphate + 2 ADP + phosphate + 2 H(+) [RHEA:18029]

Sub-pathway: L-arginine from L-ornithine and carbamoyl phosphate
Step 1 of 3: ornithine carbamoyltransferase (EC 2.1.3.3). Genes: HHL11_06380 (A0A848H198), argF (HHL11_14315, A0A848H5Y7)
  carbamoyl phosphate + L-ornithine = L-citrulline + phosphate + H(+) [RHEA:19513]
Step 2 of 3: argininosuccinate synthase (EC 6.3.4.5). Genes: argG (HHL11_13385, A0A848H4P0)
  L-citrulline + L-aspartate + ATP = 2-(N(omega)-L-arginino)succinate + AMP + diphosphate + H(+) [RHEA:10932]
Step 3 of 3: argininosuccinate lyase (EC 4.3.2.1). Genes: HHL11_20665 (A0A848HCC7), HHL11_24730 (A0A848HEL0), argH (HHL11_24495, A0A848HGY4)
  2-(N(omega)-L-arginino)succinate = fumarate + L-arginine [RHEA:24020]
